Urate degradation in Cereibacter azotoformans

Class: Purine metabolism. Proteins placed by automatic annotation (unreviewed entries).

Other members. Genes: C8J28_112133 (A0A2T5K329)
